Organism: Erigeron canadensis
Source: MapMan bin assignment (PLAZA 5.0)

Genes assigned to this bin (1):
- ECA233G0365

MapMan bin: Phytohormone action > gibberellin > modification and degradation > gibberellin-A12 hydration enzyme (GAS2)
Identifier: 11.6.3.3
Parent bin: Phytohormone action > gibberellin > modification and degradation
